Bacterial secretion system - Oryzomicrobium terrae
KEGG pathway otr03070
Organism: Oryzomicrobium terrae (Prokaryotes > Bacteria > Betaproteobacteria > Oryzomicrobium)
Derived from the reference map by orthology, which does not show that the pathway is active here.
Only part of this genome's gene assignments is listed here.
Class: Environmental Information Processing > Membrane transport

[Genes]
  gspE (OTERR_19600): general secretion pathway protein E [K02454; EC 7.4.2.8]
  secA (OTERR_25160): preprotein translocase subunit SecA [K03070; EC 7.4.2.8]
  secB (OTERR_04990): preprotein translocase subunit SecB [K03071]
  secD (OTERR_21120): preprotein translocase subunit SecD [K03072]
  secE (OTERR_27600): preprotein translocase subunit SecE [K03073]
  secF (OTERR_21130): preprotein translocase subunit SecF [K03074]
  secY (OTERR_27270): preprotein translocase subunit SecY [K03076]
  ffH (OTERR_05460): signal recognition particle subunit SRP54 [K03106; EC 3.6.5.4]
  ftsY (OTERR_03990): fused signal recognition particle receptor [K03110]
  tatA (OTERR_24250): sec-independent protein translocase protein TatA [K03116]
  tatB (OTERR_24240): sec-independent protein translocase protein TatB [K03117]
  tatC (OTERR_24230): sec-independent protein translocase protein TatC [K03118]
  yajC (OTERR_21110): preprotein translocase subunit YajC [K03210]
  yidC (OTERR_31180): YidC/Oxa1 family membrane protein insertase [K03217]
  impL (OTERR_28570): type VI secretion system protein ImpL [K11891]
  impK (OTERR_28560): type VI secretion system protein ImpK [K11892]
  hcp (OTERR_28430): type VI secretion system secreted protein Hcp [K11903]
  vgrG (OTERR_28480): type VI secretion system secreted protein VgrG [K11904]
  vasG (OTERR_28470): type VI secretion system protein VasG [K11907]
  tolC (OTERR_28050): outer membrane protein [K12340]
